Phenylalanine, tyrosine and tryptophan biosynthesis - Acidovorax carolinensis NA2
KEGG pathway acid00400
Organism: Acidovorax carolinensis NA2 (Prokaryotes > Bacteria > Betaproteobacteria > Acidovorax)
The steps and any description are KEGG's general ones. This genome's genes are matched to them by orthology.
Class: Metabolism > Amino acid metabolism

Shikimate pathway, phosphoenolpyruvate + erythrose-4P => chorismate (module M00022, complete in this genome)
(1) Phosphoenolpyruvate + D-Erythrose 4-phosphate => 2-Dehydro-3-deoxy-D-arabino-heptonate 7-phosphate. Phosphoenolpyruvate + D-Erythrose 4-phosphate + H2O <=> 2-Dehydro-3-deoxy-D-arabino-heptonate 7-phosphate + Orthophosphate (R01826, EC 2.5.1.54). Catalysed by 3-deoxy-7-phosphoheptulonate synthase: CBP33_00075, CBP33_03515.
(2) 2-Dehydro-3-deoxy-D-arabino-heptonate 7-phosphate => 3-Dehydroquinate. 2-Dehydro-3-deoxy-D-arabino-heptonate 7-phosphate <=> 3-Dehydroquinate + Orthophosphate (R03083, EC 4.2.3.4). Catalysed by 3-dehydroquinate synthase: CBP33_15350.
(3) 3-Dehydroquinate <=> 3-Dehydroshikimate. 3-Dehydroquinate <=> 3-Dehydroshikimate + H2O (R03084, EC 4.2.1.10). Catalysed by 3-dehydroquinate dehydratase II: CBP33_06565.
(4) 3-Dehydroshikimate <=> Shikimate. Shikimate + NADP+ <=> 3-Dehydroshikimate + NADPH + H+ (R02413, EC 1.1.1.25). Catalysed by shikimate dehydrogenase: CBP33_03450.
(5) Shikimate => Shikimate 3-phosphate. ATP + Shikimate <=> ADP + Shikimate 3-phosphate (R02412, EC 2.7.1.71). Catalysed by shikimate kinase: CBP33_00755.
(6) Shikimate 3-phosphate <=> 5-O-(1-Carboxyvinyl)-3-phosphoshikimate. Phosphoenolpyruvate + Shikimate 3-phosphate <=> Orthophosphate + 5-O-(1-Carboxyvinyl)-3-phosphoshikimate (R03460, EC 2.5.1.19). Catalysed by 3-phosphoshikimate 1-carboxyvinyltransferase: CBP33_08300.
(7) 5-O-(1-Carboxyvinyl)-3-phosphoshikimate => Chorismate. 5-O-(1-Carboxyvinyl)-3-phosphoshikimate <=> Chorismate + Orthophosphate (R01714, EC 4.2.3.5). Catalysed by chorismate synthase: CBP33_12615.

Tryptophan biosynthesis, chorismate => tryptophan (module M00023, complete in this genome)
(1) Chorismate => Anthranilate. Chorismate + Ammonia <=> Anthranilate + Pyruvate + H2O (R00985, EC 4.1.3.27). Catalysed by anthranilate synthase component I: CBP33_17060; anthranilate synthase component II: CBP33_17050. Alternatively: Chorismate + L-Glutamine <=> Anthranilate + Pyruvate + L-Glutamate (R00986, EC 4.1.3.27). Catalysed by anthranilate synthase component I: CBP33_17060; anthranilate synthase component II: CBP33_17050.
(2) Anthranilate <=> N-(5-Phospho-D-ribosyl)anthranilate. N-(5-Phospho-D-ribosyl)anthranilate + Diphosphate <=> Anthranilate + 5-Phospho-alpha-D-ribose 1-diphosphate (R01073, EC 2.4.2.18). Catalysed by anthranilate phosphoribosyltransferase: CBP33_17040.
(3) N-(5-Phospho-D-ribosyl)anthranilate <=> 1-(2-Carboxyphenylamino)-1-deoxy-D-ribulose 5-phosphate (R03509, EC 5.3.1.24). Catalysed by phosphoribosylanthranilate isomerase: CBP33_13710.
(4) 1-(2-Carboxyphenylamino)-1-deoxy-D-ribulose 5-phosphate <=> Indoleglycerol phosphate. 1-(2-Carboxyphenylamino)-1-deoxy-D-ribulose 5-phosphate <=> Indoleglycerol phosphate + CO2 + H2O (R03508, EC 4.1.1.48). Catalysed by indole-3-glycerol phosphate synthase: trpC (CBP33_17035).
(5) Indoleglycerol phosphate <=> L-Tryptophan. L-Serine + Indoleglycerol phosphate <=> L-Tryptophan + D-Glyceraldehyde 3-phosphate + H2O (R02722, EC 4.2.1.20). Catalysed by tryptophan synthase alpha chain: CBP33_13720; tryptophan synthase beta chain: CBP33_13715.

Phenylalanine biosynthesis, chorismate => phenylpyruvate => phenylalanine (module M00024, complete in this genome)
(1) Chorismate <=> Prephenate (R01715, EC 5.4.99.5). Catalysed by chorismate mutase / prephenate dehydratase: CBP33_08310.
(2) Prephenate => Phenylpyruvate. Prephenate <=> Phenylpyruvate + H2O + CO2 (R01373, EC 4.2.1.51). Catalysed by chorismate mutase / prephenate dehydratase: CBP33_08310.
(3) Phenylpyruvate <=> L-Phenylalanine. L-Phenylalanine + 2-Oxoglutarate <=> Phenylpyruvate + L-Glutamate (R00694, EC 2.6.1.57, 2.6.1.9). Catalysed by histidinol-phosphate aminotransferase: CBP33_07750, CBP33_15240; aromatic-amino-acid transaminase: CBP33_10215.

Tyrosine biosynthesis, chorismate => HPP => tyrosine (module M00025, complete in this genome)
(1) Chorismate <=> Prephenate. Reaction R01715 (CBP33_08310), as in step 1 of module M00024.
(2) Prephenate <=> 3-(4-Hydroxyphenyl)pyruvate. Prephenate + NAD+ <=> 3-(4-Hydroxyphenyl)pyruvate + CO2 + NADH + H+ (R01728, EC 1.3.1.12). Catalysed by prephenate dehydrogenase: CBP33_08305.
(3) 3-(4-Hydroxyphenyl)pyruvate <=> L-Tyrosine. L-Tyrosine + 2-Oxoglutarate <=> 3-(4-Hydroxyphenyl)pyruvate + L-Glutamate (R00734, EC 2.6.1.57, 2.6.1.9). Catalysed by histidinol-phosphate aminotransferase: CBP33_07750, CBP33_15240; aromatic-amino-acid transaminase: CBP33_10215.

Further reactions
* Prephenate => L-Arogenate. Oxaloacetate + L-Arogenate <=> L-Aspartate + Prephenate (R01731, EC 2.6.1.57). Catalysed by aromatic-amino-acid transaminase: CBP33_10215.
* L-Arogenate => L-Phenylalanine. L-Arogenate <=> L-Phenylalanine + H2O + CO2 (R00691, EC 4.2.1.51). Catalysed by chorismate mutase / prephenate dehydratase: CBP33_08310.
* Indoleglycerol phosphate <=> Indole. Indoleglycerol phosphate <=> Indole + D-Glyceraldehyde 3-phosphate (R02340, EC 4.2.1.20). Catalysed by tryptophan synthase alpha chain: CBP33_13720; tryptophan synthase beta chain: CBP33_13715.
* Indole => L-Tryptophan. L-Serine + Indole <=> L-Tryptophan + H2O (R00674, EC 4.2.1.20). Catalysed by tryptophan synthase alpha chain: CBP33_13720; tryptophan synthase beta chain: CBP33_13715.
* L-Phenylalanine => L-Tyrosine. Tetrahydrobiopterin + L-Phenylalanine + Oxygen <=> Dihydrobiopterin + L-Tyrosine + H2O (R01795, EC 1.14.16.1). Catalysed by phenylalanine-4-hydroxylase: CBP33_02470.

Modules complete in this genome
* Shikimate pathway, phosphoenolpyruvate + erythrose-4P => chorismate (M00022)
* Tryptophan biosynthesis, chorismate => tryptophan (M00023)
* Phenylalanine biosynthesis, chorismate => phenylpyruvate => phenylalanine (M00024)
* Tyrosine biosynthesis, chorismate => HPP => tyrosine (M00025)
